Pathway: Propanoate metabolism - Nitrosospira lacus
KEGG pathway nlc00640
Organism: Nitrosospira lacus (Prokaryotes > Bacteria > Betaproteobacteria > Nitrosospira)
Projected from a reference pathway through KEGG orthologs, so not all of it need apply to this organism.
Class: Metabolism > Carbohydrate metabolism

Reactions
* Oxaloacetate + Propanoyl-CoA <=> 2-Methylcitrate. 2-Methylcitrate + CoA <=> Propanoyl-CoA + Oxaloacetate + H2O (R00931, EC 2.3.3.5). Catalysed by 2-methylcitrate synthase: EBAPG3_006410.
* 2-Methylcitrate => (Z)-But-2-ene-1,2,3-tricarboxylate. 2-Methylcitrate <=> (Z)-But-2-ene-1,2,3-tricarboxylate + H2O (R04424, EC 4.2.1.79). Catalysed by 2-methylcitrate dehydratase: EBAPG3_006565.
* (2S,3R)-3-Hydroxybutane-1,2,3-tricarboxylate <=> Succinate. (2S,3R)-3-Hydroxybutane-1,2,3-tricarboxylate <=> Pyruvate + Succinate (R00409, EC 4.1.3.30). Catalysed by methylisocitrate lyase: EBAPG3_006405.
* Propanoyl-CoA <=> Propionyladenylate. Propionyladenylate + CoA <=> AMP + Propanoyl-CoA (R00926, EC 6.2.1.1). Catalysed by acetyl-CoA synthetase: acs (EBAPG3_012045), EBAPG3_014425.
* Propionyladenylate <=> Propanoate. ATP + Propanoate <=> Diphosphate + Propionyladenylate (R01354, EC 6.2.1.1). Catalysed by acetyl-CoA synthetase: acs, EBAPG3_014425.
* Enzyme N6-(dihydrolipoyl)lysine => Enzyme N6-(lipoyl)lysine. Enzyme N6-(dihydrolipoyl)lysine + NAD+ <=> Enzyme N6-(lipoyl)lysine + NADH + H+ (R07618, EC 1.8.1.4). Catalysed by dihydrolipoyl dehydrogenase: EBAPG3_013380, lpdA (EBAPG3_004765), lpdA (EBAPG3_006340).
* Propanoate <=> Propanoyl phosphate. ATP + Propanoate <=> ADP + Propanoyl phosphate (R01353, EC 2.7.2.1). Catalysed by acetate kinase: EBAPG3_012990.
* Acetyl-CoA => Malonyl-CoA. ATP + Acetyl-CoA + HCO3- <=> ADP + Orthophosphate + Malonyl-CoA (R00742, EC 6.4.1.2). Catalysed by acetyl-CoA carboxylase, biotin carboxylase subunit: accC (EBAPG3_002685); acetyl-CoA carboxylase carboxyl transferase subunit alpha: EBAPG3_011855; acetyl-CoA carboxylase carboxyl transferase subunit beta: EBAPG3_007180; acetyl-CoA carboxylase biotin carboxyl carrier protein: accB (EBAPG3_002680).
* Succinate <=> Succinyl-CoA. ATP + Succinate + CoA <=> ADP + Orthophosphate + Succinyl-CoA (R00405, EC 6.2.1.5). Catalysed by succinyl-CoA synthetase alpha subunit: EBAPG3_013235; succinyl-CoA synthetase beta subunit: EBAPG3_013240.

Modules complete in this genome
* Methylcitrate cycle (M00982)
